L-isoleucine biosynthesis in Aspergillus novoparasiticus

Class: Amino-acid biosynthesis. Proteins placed by automatic annotation (unreviewed entries).

Sub-pathway: 2-oxobutanoate from L-threonine
Step 1 of 1: threonine ammonia-lyase (EC 4.3.1.19). Genes: BDV33DRAFT_138533 (A0A5N6EJM2)
  L-threonine = 2-oxobutanoate + NH4(+) [RHEA:22108]

Sub-pathway: L-isoleucine from 2-oxobutanoate
Step 1 of 4: acetolactate synthase (EC 2.2.1.6). Genes: BDV33DRAFT_56815 (A0A5N6F222), BDV33DRAFT_5170 (A0A5N6F449)
  2 pyruvate + H(+) = (2S)-2-acetolactate + CO2 [RHEA:25249]
Step 2 of 4: ketol-acid reductoisomerase (NADP(+)) (EC 1.1.1.86); ketol-acid reductoisomerase [NAD(P)(+)] (EC 1.1.1.383). Genes: BDV33DRAFT_166162 (A0A5N6F272)
  (2R)-2,3-dihydroxy-3-methylbutanoate + NADP(+) = (2S)-2-acetolactate + NADPH + H(+) [RHEA:22068]
  (2R,3R)-2,3-dihydroxy-3-methylpentanoate + NADP(+) = (S)-2-ethyl-2-hydroxy-3-oxobutanoate + NADPH + H(+) [RHEA:13493]
Step 3 of 4: dihydroxy-acid dehydratase (EC 4.2.1.9). Genes: BDV33DRAFT_24363 (A0A5N6F3P7)
  (2R)-2,3-dihydroxy-3-methylbutanoate = 3-methyl-2-oxobutanoate + H2O [RHEA:24809]
  (2R,3R)-2,3-dihydroxy-3-methylpentanoate = (S)-3-methyl-2-oxopentanoate + H2O [RHEA:27694]
Step 3 of 4: dihydroxy-acid dehydratase (EC 4.2.1.9). Genes: BDV33DRAFT_180586 (A0A5N6EE06), BDV33DRAFT_167972 (A0A5N6F016)
  (2R,3R)-2,3-dihydroxy-3-methylpentanoate = (S)-3-methyl-2-oxopentanoate + H2O [RHEA:27694]
  (2R)-2,3-dihydroxy-3-methylbutanoate = 3-methyl-2-oxobutanoate + H2O [RHEA:24809]

Not placed at a step:
Other members. Genes: BDV33DRAFT_209822 (A0A5N6E8D8)
